MapMan bin: Cell cycle organisation > DNA replication > preinitiation > origin recognition complex > component ORC1
Species: Phyllostachys edulis
Database: MapMan bin assignment (PLAZA 5.0)
Identifier: 13.2.1.1.1
Parent bin: Cell cycle organisation > DNA replication > preinitiation > origin recognition complex

Genes assigned to this bin (2):
- PH02Gene07010
- PH02Gene11163
